Glycerophospholipid metabolism in Candidatus Blochmanniella pennsylvanica str. BPEN
Subsystem of KBase model GCF_000011745.1, a genome-scale metabolic model of Candidatus Blochmanniella pennsylvanica str. BPEN. It holds 51 reactions and 9 genes.
The model file names no subsystems; reactions are grouped by the subsystem or pathway that their identifiers have in BiGG, VMH, KEGG or MetaCyc, so a group may be only a fragment of its pathway.

1. sn-Glycerol-3-phosphate:NADP+ 2-oxidoreductase, EC 1.1.1.94
   NADP + Glycerol-3-phosphate <=> NADPH + H+ + Glycerone-phosphate  (cytosol)
   Genes: BPEN_RS03090
   KEGG R00844

2. sn-Glycerol-3-phosphate:NAD+ 2-oxidoreductase, EC 1.1.1.8, 1.1.1.94
   NAD + Glycerol-3-phosphate <=> NADH + H+ + Glycerone-phosphate  (cytosol)
   Genes: BPEN_RS03090
   KEGG R00842

3. glycerol-3-phosphate acyltransferase (C18:0), EC 2.3.1.15
   H+ + Glycerol-3-phosphate + Octadecanoyl-ACP => ACP + 1-octadecanoyl-sn-glycerol 3-phosphate  (cytosol)
   Genes: BPEN_RS00295 and BPEN_RS02060

4. 1-octadecanoyl-sn-glycerol 3-phosphate O-acyltransferase (n-C18:0), EC 2.3.1.51
   2 H+ + Octadecanoyl-ACP + 1-octadecanoyl-sn-glycerol 3-phosphate => ACP + 1,2-dioctadecanoyl-sn-glycerol 3-phosphate  (cytosol)
   Genes: BPEN_RS00325

5. CDP-diacylglycerol synthetase (n-C18:0), EC 2.7.7.41
   CTP + 1,2-dioctadecanoyl-sn-glycerol 3-phosphate <=> PPi + H+ + CDP-1,2-dioctadecanoylglycerol  (cytosol)
   Genes: BPEN_RS01400

6. Phosphatidylserine syntase (n-C18:0), EC 2.7.8.8
   L-Serine + CDP-1,2-dioctadecanoylglycerol => CMP + 2 H+ + phosphatidylserine dioctadecanoyl  (cytosol)
   Genes: BPEN_RS02815

7. Phosphatidylserine decarboxylase (n-C18:0), EC 4.1.1.65
   2 H+ + phosphatidylserine dioctadecanoyl <=> CO2 + phosphatidylethanolamine dioctadecanoyl  (cytosol)
   Genes: BPEN_RS00365

8. Phosphatidylglycerol synthase (n-C18:0), EC 2.7.8.5
   Glycerol-3-phosphate + CDP-1,2-dioctadecanoylglycerol <=> CMP + Phosphatidylglycerophosphate dioctadecanoyl  (cytosol)
   Genes: BPEN_RS02100

9. phosphatidylglycerol phosphate phosphatase (n-C18:0), EC 3.1.3.27
   H2O + Phosphatidylglycerophosphate dioctadecanoyl => Phosphate + H+ + Phosphatidylglycerol dioctadecanoyl  (cytosol)
   Genes: BPEN_RS01190

10. glycerol-3-phosphate acyltransferase (C12:0), EC 2.3.1.15
   Glycerol-3-phosphate + Dodecanoyl-ACP => ACP + 1-dodecanoyl-sn-glycerol 3-phosphate  (cytosol)
   Genes: BPEN_RS00295 and BPEN_RS02060

11. 1-tetradecanoyl-sn-glycerol 3-phosphate O-acyltransferase (n-C12:0), EC 2.3.1.51
   H+ + Dodecanoyl-ACP + 1-dodecanoyl-sn-glycerol 3-phosphate => ACP + 1,2-didodecanoyl-sn-glycerol 3-phosphate  (cytosol)
   Genes: BPEN_RS00325

12. CDP-diacylglycerol synthetase (n-C12:0), EC 2.7.7.41
   CTP + 1,2-didodecanoyl-sn-glycerol 3-phosphate <=> PPi + H+ + CDP-1,2-didodecanoylglycerol  (cytosol)
   Genes: BPEN_RS01400

13. Phosphatidylserine syntase (n-C12:0), EC 2.7.8.8
   L-Serine + CDP-1,2-didodecanoylglycerol => CMP + 2 H+ + phosphatidylserine didodecanoyl  (cytosol)
   Genes: BPEN_RS02815

14. Phosphatidylserine decarboxylase (n-C12:0), EC 4.1.1.65
   2 H+ + phosphatidylserine didodecanoyl <=> CO2 + phosphatidylethanolamine didodecanoyl  (cytosol)
   Genes: BPEN_RS00365

15. Phosphatidylglycerol synthase (n-C12:0), EC 2.7.8.5
   Glycerol-3-phosphate + CDP-1,2-didodecanoylglycerol <=> CMP + Phosphatidylglycerophosphate didodecanoyl  (cytosol)
   Genes: BPEN_RS02100

16. phosphatidylglycerol phosphate phosphatase (n-C14:0), EC 3.1.3.27
   H2O + Phosphatidylglycerophosphate didodecanoyl => Phosphate + H+ + Phosphatidylglycerol didodecanoyl  (cytosol)
   Genes: BPEN_RS01190

17. glycerol-3-phosphate acyltransferase (C14:0), EC 2.3.1.15
   Glycerol-3-phosphate + Myristoyl-ACP => ACP + 1-tetradecanoyl-sn-glycerol 3-phosphate  (cytosol)
   Genes: BPEN_RS00295 and BPEN_RS02060

18. 1-tetradecanoyl-sn-glycerol 3-phosphate O-acyltransferase (n-C14:0), EC 2.3.1.51
   H+ + Myristoyl-ACP + 1-tetradecanoyl-sn-glycerol 3-phosphate => ACP + 1,2-ditetradecanoyl-sn-glycerol 3-phosphate  (cytosol)
   Genes: BPEN_RS00325

19. CDP-diacylglycerol synthetase (n-C14:0), EC 2.7.7.41
   CTP + 1,2-ditetradecanoyl-sn-glycerol 3-phosphate <=> PPi + H+ + CDP-1,2-ditetradecanoylglycerol  (cytosol)
   Genes: BPEN_RS01400

20. Phosphatidylserine syntase (n-C14:0), EC 2.7.8.8
   L-Serine + CDP-1,2-ditetradecanoylglycerol => CMP + 2 H+ + phosphatidylserine ditetradecanoyl  (cytosol)
   Genes: BPEN_RS02815

21. Phosphatidylserine decarboxylase (n-C14:0), EC 4.1.1.65
   2 H+ + phosphatidylserine ditetradecanoyl <=> CO2 + phosphatidylethanolamine ditetradecanoyl  (cytosol)
   Genes: BPEN_RS00365

22. Phosphatidylglycerol synthase (n-C14:0), EC 2.7.8.5
   Glycerol-3-phosphate + CDP-1,2-ditetradecanoylglycerol <=> CMP + Phosphatidylglycerophosphate ditetradecanoyl  (cytosol)
   Genes: BPEN_RS02100

23. phosphatidylglycerol phosphate phosphatase (n-C14:0), EC 3.1.3.27
   H2O + Phosphatidylglycerophosphate ditetradecanoyl => Phosphate + H+ + Phosphatidylglycerol ditetradecanoyl  (cytosol)
   Genes: BPEN_RS01190

24. glycerol-3-phosphate acyltransferase (C18:1), EC 2.3.1.15
   2 H+ + Glycerol-3-phosphate + Octadecenoyl-ACP => ACP + 1-octadec-11-enoyl-sn-glycerol 3-phosphate  (cytosol)
   Genes: BPEN_RS02060 and BPEN_RS00295

25. 1-octadec-7-enoyl-sn-glycerol 3-phosphate O-acyltransferase (n-C18:1), EC 2.3.1.51
   H+ + Octadecenoyl-ACP + 1-octadec-11-enoyl-sn-glycerol 3-phosphate => ACP + 1,2-dioctadec-11-enoyl-sn-glycerol 3-phosphate  (cytosol)
   Genes: BPEN_RS00325

26. CDP-diacylglycerol synthetase (n-C18:1), EC 2.7.7.41
   CTP + 1,2-dioctadec-11-enoyl-sn-glycerol 3-phosphate <=> PPi + H+ + CDP-1,2-dioctadec-11-enoylglycerol  (cytosol)
   Genes: BPEN_RS01400

27. Phosphatidylglycerol synthase (n-C18:1), EC 2.7.8.5
   Glycerol-3-phosphate + CDP-1,2-dioctadec-11-enoylglycerol <=> CMP + Phosphatidylglycerophosphate dioctadec-11-enoyl  (cytosol)
   Genes: BPEN_RS02100

28. phosphatidylglycerol phosphate phosphatase (n-C18:1), EC 3.1.3.27
   H2O + Phosphatidylglycerophosphate dioctadec-11-enoyl => Phosphate + H+ + Phosphatidylglycerol dioctadec-11-enoyl  (cytosol)
   Genes: BPEN_RS01190

29. Phosphatidylserine syntase (n-C18:1), EC 2.7.8.8
   L-Serine + CDP-1,2-dioctadec-11-enoylglycerol => CMP + 2 H+ + phosphatidylserine dioctadec-11-enoyl  (cytosol)
   Genes: BPEN_RS02815

30. Phosphatidylserine decarboxylase (n-C18:1), EC 4.1.1.65
   2 H+ + phosphatidylserine dioctadec-11-enoyl <=> CO2 + phosphatidylethanolamine dioctadec-11-enoyl  (cytosol)
   Genes: BPEN_RS00365

31. glycerol-3-phosphate acyltransferase (C14:1), EC 2.3.1.15
   2 H+ + Glycerol-3-phosphate + Tetradecenoyl-ACP => ACP + 1-tetradec-7-enoyl-sn-glycerol 3-phosphate  (cytosol)
   Genes: BPEN_RS02060 and BPEN_RS00295

32. 1-tetradec-7-enoyl-sn-glycerol 3-phosphate O-acyltransferase (n-C14:1), EC 2.3.1.51
   H+ + Tetradecenoyl-ACP + 1-tetradec-7-enoyl-sn-glycerol 3-phosphate => ACP + 1,2-ditetradec-7-enoyl-sn-glycerol 3-phosphate  (cytosol)
   Genes: BPEN_RS00325

33. CDP-diacylglycerol synthetase (n-C14:1), EC 2.7.7.41
   CTP + 1,2-ditetradec-7-enoyl-sn-glycerol 3-phosphate <=> PPi + H+ + CDP-1,2-ditetradec-7-enoylglycerol  (cytosol)
   Genes: BPEN_RS01400

34. Phosphatidylglycerol synthase (n-C14:1), EC 2.7.8.5
   Glycerol-3-phosphate + CDP-1,2-ditetradec-7-enoylglycerol <=> CMP + Phosphatidylglycerophosphate ditetradec-7-enoyl  (cytosol)
   Genes: BPEN_RS02100

35. phosphatidylglycerol phosphate phosphatase (n-C14:1), EC 3.1.3.27
   H2O + Phosphatidylglycerophosphate ditetradec-7-enoyl => Phosphate + H+ + Phosphatidylglycerol ditetradec-7-enoyl  (cytosol)
   Genes: BPEN_RS01190

36. Phosphatidylserine syntase (n-C14:1), EC 2.7.8.8
   L-Serine + CDP-1,2-ditetradec-7-enoylglycerol => CMP + 2 H+ + phosphatidylserine ditetradec-7-enoyl  (cytosol)
   Genes: BPEN_RS02815

37. Phosphatidylserine decarboxylase (n-C14:1), EC 4.1.1.65
   2 H+ + phosphatidylserine ditetradec-7-enoyl <=> CO2 + phosphatidylethanolamine ditetradec-7-enoyl  (cytosol)
   Genes: BPEN_RS00365

38. glycerol-3-phosphate acyltransferase (C16:1), EC 2.3.1.15
   2 H+ + Glycerol-3-phosphate + Hexadecenoyl-ACP => ACP + 1-hexadec-9-enoyl-sn-glycerol 3-phosphate  (cytosol)
   Genes: BPEN_RS00295 and BPEN_RS02060

39. 1-hexadec-7-enoyl-sn-glycerol 3-phosphate O-acyltransferase (n-C16:1), EC 2.3.1.51
   H+ + Hexadecenoyl-ACP + 1-hexadec-9-enoyl-sn-glycerol 3-phosphate => ACP + 1,2-dihexadec-9-enoyl-sn-glycerol 3-phosphate  (cytosol)
   Genes: BPEN_RS00325

40. CDP-diacylglycerol synthetase (n-C16:1), EC 2.7.7.41
   CTP + 1,2-dihexadec-9-enoyl-sn-glycerol 3-phosphate <=> PPi + H+ + CDP-1,2-dihexadec-9-enoylglycerol  (cytosol)
   Genes: BPEN_RS01400

41. Phosphatidylserine syntase (n-C16:1), EC 2.7.8.8
   L-Serine + CDP-1,2-dihexadec-9-enoylglycerol => CMP + 2 H+ + phosphatidylserine dihexadec-9-enoyl  (cytosol)
   Genes: BPEN_RS02815

42. Phosphatidylserine decarboxylase (n-C16:1), EC 4.1.1.65
   2 H+ + phosphatidylserine dihexadec-9-enoyl <=> CO2 + phosphatidylethanolamine dihexadec-9enoyl  (cytosol)
   Genes: BPEN_RS00365

43. Phosphatidylglycerol synthase (n-C16:1), EC 2.7.8.5
   Glycerol-3-phosphate + CDP-1,2-dihexadec-9-enoylglycerol <=> CMP + Phosphatidylglycerophosphate dihexadec-9-enoyl  (cytosol)
   Genes: BPEN_RS02100

44. phosphatidylglycerol phosphate phosphatase (n-C16:1), EC 3.1.3.27
   H2O + Phosphatidylglycerophosphate dihexadec-9-enoyl => Phosphate + H+ + Phosphatidylglycerol dihexadec-9-enoyl  (cytosol)
   Genes: BPEN_RS01190

45. glycerol-3-phosphate acyltransferase (C16:0), EC 2.3.1.15
   2 H+ + Glycerol-3-phosphate + Palmitoyl-ACP => ACP + 1-hexadecanoyl-sn-glycerol 3-phosphate  (cytosol)
   Genes: BPEN_RS02060 and BPEN_RS00295

46. 1-hexadecanoyl-sn-glycerol 3-phosphate O-acyltransferase (n-C16:0), EC 2.3.1.51
   H+ + Palmitoyl-ACP + 1-hexadecanoyl-sn-glycerol 3-phosphate => ACP + 1,2-dihexadecanoyl-sn-glycerol 3-phosphate  (cytosol)
   Genes: BPEN_RS00325

47. CDP-diacylglycerol synthetase (n-C16:0), EC 2.7.7.41
   CTP + 1,2-dihexadecanoyl-sn-glycerol 3-phosphate <=> PPi + H+ + CDP-1,2-dihexadecanoylglycerol  (cytosol)
   Genes: BPEN_RS01400

48. Phosphatidylglycerol synthase (n-C16:0), EC 2.7.8.5
   Glycerol-3-phosphate + CDP-1,2-dihexadecanoylglycerol <=> CMP + Phosphatidylglycerophosphate dihexadecanoyl  (cytosol)
   Genes: BPEN_RS02100

49. phosphatidylglycerol phosphate phosphatase (n-C16:0), EC 3.1.3.27
   H2O + Phosphatidylglycerophosphate dihexadecanoyl => Phosphate + H+ + Phosphatidylglycerol dihexadecanoyl  (cytosol)
   Genes: BPEN_RS01190

50. Phosphatidylserine syntase (n-C16:0), EC 2.7.8.8
   L-Serine + CDP-1,2-dihexadecanoylglycerol => CMP + 2 H+ + phosphatidylserine dihexadecanoyl  (cytosol)
   Genes: BPEN_RS02815

51. Phosphatidylserine decarboxylase (n-C16:0), EC 4.1.1.65
   2 H+ + phosphatidylserine dihexadecanoyl <=> CO2 + phosphatidylethanolamine dihexadecanoyl  (cytosol)
   Genes: BPEN_RS00365

Genes: BPEN_RS00325, BPEN_RS01400, BPEN_RS02815, BPEN_RS00365, BPEN_RS01190, BPEN_RS03090, BPEN_RS00295, BPEN_RS02060, BPEN_RS02100